LPS lipid A biosynthesis in Nocardioides lianchengensis

Class: Bacterial outer membrane biogenesis. Proteins placed by automatic annotation (unreviewed entries).

Member: glucosamine-1-phosphate N-acetyltransferase (EC 2.3.1.157); UDP-N-acetylglucosamine diphosphorylase (EC 2.7.7.23). Genes: glmU (SAMN05421872_10975, A0A1G6VYH1)
  alpha-D-glucosamine 1-phosphate + acetyl-CoA = N-acetyl-alpha-D-glucosamine 1-phosphate + CoA + H(+) [RHEA:13725]
  N-acetyl-alpha-D-glucosamine 1-phosphate + UTP + H(+) = UDP-N-acetyl-alpha-D-glucosamine + diphosphate [RHEA:13509]
